AGORA2 Prevotella enoeca JCM 12259: Pyrimidine catabolism
Organism: Prevotella enoeca JCM 12259
10 reactions and 10 genes.
Reactions are grouped by the subsystem they have in other AGORA2 strains.

1. dCMP deaminase irreversible (DCMPDAi)
   dCMP + H2O + H+ => dUMP + Ammonium  (cytoplasm)
   Genes: g.242258.CDS.1214

2. 5-Nucleotidase (dUMP) (NTD1), EC 3.1.3.5, 3.1.3.89
   dUMP + H2O => Deoxyuridine + phosphate  (cytoplasm)
   Genes: g.242258.CDS.1115 or g.242258.CDS.2153 or g.242258.CDS.1435 or g.242258.CDS.2402

3. dCTP aminohydrolase (dUMP-forming) (DCTPAH)
   dCTP + 2 H2O => dUMP + Ammonium + Diphosphate  (cytoplasm)
   Genes: g.242258.CDS.2641

4. DUTP Diphosphatase (DUTPDP), EC 3.6.1.-, 3.6.1.23, 3.6.1.9
   dUTP + H2O => dUMP + H+ + Diphosphate  (cytoplasm)
   Genes: g.242258.CDS.407 or g.242258.CDS.243

5. 5-Nucleotidase (UMP) (NTD2), EC 3.1.3.5
   H2O + UMP => phosphate + Uridine  (cytoplasm)
   Genes: g.242258.CDS.2153 or g.242258.CDS.1115 or g.242258.CDS.1435

6. 5-Nucleotidase (dCMP) (NTD3), EC 3.1.3.5, 3.1.3.89
   dCMP + H2O => Deoxycytidine + phosphate  (cytoplasm)
   Genes: g.242258.CDS.2153 or g.242258.CDS.1115 or g.242258.CDS.1435

7. Deoxycytidine Deaminase (DCYTD), EC 3.5.4.5
   Deoxycytidine + H2O + H+ => Deoxyuridine + Ammonium  (cytoplasm)
   Genes: g.242258.CDS.2641 or g.242258.CDS.90 or g.242258.CDS.420

8. 5-Nucleotidase (CMP) (NTD4), EC 3.1.3.5, 3.1.3.91
   CMP + H2O => Cytidine + phosphate  (cytoplasm)
   Genes: g.242258.CDS.2153 or g.242258.CDS.1115 or g.242258.CDS.1435

9. Cytidine Deaminase (CYTD), EC 3.5.4.5
   Cytidine + H2O + H+ => Ammonium + Uridine  (cytoplasm)
   Genes: g.242258.CDS.2641 or g.242258.CDS.90 or g.242258.CDS.420

10. 5-Nucleotidase (dTMP) (NTD5), EC 3.1.3.35, 3.1.3.5, 3.1.3.89
   dTMP + H2O => phosphate + Thymidine  (cytoplasm)
   Genes: g.242258.CDS.1115 or g.242258.CDS.2153 or g.242258.CDS.1435